Organism: Mesorhizobium loti. Proteins placed by automatic annotation (unreviewed entries).

Member: enoyl-[acyl-carrier-protein] reductase (NADH) (EC 1.3.1.9). Genes: AU467_20885 (A0A101KTA0), AU467_12290 (A0A101KWP9), C8D77_102430 (A0A8E2WF47), C8D77_104389 (A0A8E3B4Y2)
  a 2,3-saturated acyl-[ACP] + NAD(+) = a (2E)-enoyl-[ACP] + NADH + H(+) [RHEA:10240]
Member: beta-ketoacyl-[acyl-carrier-protein] synthase III (EC 2.3.1.180). Genes: fabH (AU467_11680, A0A117N4N4), fabH (C8D77_10770, A0A8E3B3L7)
  malonyl-[ACP] + acetyl-CoA + H(+) = 3-oxobutanoyl-[ACP] + CO2 + CoA [RHEA:12080]
Member: 3-hydroxyacyl-[acyl-carrier-protein] dehydratase (EC 4.2.1.59); trans-2-decenoyl-[acyl-carrier-protein] isomerase (EC 5.3.3.14). Genes: fabA (AU467_12300, A0A101KWI5), fabA (C8D77_104391, A0A8E2WEM6)
  a (3R)-hydroxyacyl-[ACP] = a (2E)-enoyl-[ACP] + H2O [RHEA:13097]
  (3R)-hydroxydecanoyl-[ACP] = (2E)-decenoyl-[ACP] + H2O [RHEA:41860]
  (2E)-decenoyl-[ACP] = (3Z)-decenoyl-[ACP] [RHEA:23568]
Member: 3-oxoacyl-[acyl-carrier-protein] reductase (EC 1.1.1.100). Genes: AU467_18165 (A0A101KU94), C8D77_102744 (A0A8E2WF44)
  a (3R)-hydroxyacyl-[ACP] + NADP(+) = a 3-oxoacyl-[ACP] + NADPH + H(+) [RHEA:17397]
Member: beta-ketoacyl-[acyl-carrier-protein] synthase I (EC 2.3.1.41); beta-ketoacyl-[acyl-carrier-protein] synthase II (EC 2.3.1.179). Genes: AU467_15375 (A0A101KVJ0), C8D77_102746 (A0A8E2WEV0), C8D77_101842 (A0A8E3B781)
  a fatty acyl-[ACP] + malonyl-[ACP] + H(+) = a 3-oxoacyl-[ACP] + holo-[ACP] + CO2 [RHEA:22836]
  (9Z)-hexadecenoyl-[ACP] + malonyl-[ACP] + H(+) = 3-oxo-(11Z)-octadecenoyl-[ACP] + holo-[ACP] + CO2 [RHEA:55040]
Other members. Genes: acpP (AU467_18160, A0A101KUF6), AU467_11410 (A0A124GH19), C8D77_11948 (A0A8E2W679), acpP (C8D77_102745, A0A8E2WEU8), C8D77_1011174 (A0A8E2WHH7), acpP (C8D77_101269, A0A8E3B6W4)

Pathway: fatty acid biosynthesis (lipid metabolism) in Mesorhizobium loti.
